One subsystem of Lactobacillus rogosae strain ATCC 27753 (Tjmoutinho/Lactobacillus), a genome-scale metabolic model of [Lactobacillus] rogosae: 8 reactions and 9 genes.
The model file names no subsystems; reactions are grouped by the subsystem or pathway that their identifiers have in BiGG, VMH, KEGG or MetaCyc, so a group may be only a fragment of its pathway.

1. (R)-Lactate:ferricytochrome-c 2-oxidoreductase, EC 1.1.2.4
   2 Cytochrome c3+ + D-Lactate <-> Pyruvate + 2 H+ + 2 Cytochrome c2+  (cytosol)
   Genes: 706562_._3_._peg_._725

2. (R)-Lactate:NAD+ oxidoreductase, EC 1.1.1.28
   NAD + D-Lactate <-> NADH + Pyruvate + H+  (cytosol)
   Genes: 706562_._3_._peg_._725 or 706562_._3_._peg_._725

3. (S)-Lactate:ferricytochrome-c 2-oxidoreductase, EC 1.1.2.3
   2 Cytochrome c3+ + L-Lactate <-> Pyruvate + 2 H+ + 2 Cytochrome c2+  (cytosol)
   Genes: 706562_._3_._peg_._1281

4. ATP:pyruvate,phosphate phosphotransferase, EC 2.7.9.1
   ATP + Phosphate + Pyruvate <-> PPi + AMP + Phosphoenolpyruvate + 2 H+  (cytosol)
   Genes: 706562_._3_._peg_._2133

5. Acetyl-CoA:formate C-acetyltransferase, EC 2.3.1.54
   Acetyl-CoA + Formate <-> CoA + Pyruvate  (cytosol)
   Genes: 706562_._3_._peg_._880 or 706562_._3_._peg_._1219

6. oxaloacetate carboxy-lyase (pyruvate-forming), EC 1.1.1.38, 1.1.1.40, 4.1.1.112
   Oxaloacetate + H+ -> CO2 + Pyruvate  (cytosol)
   Genes: 706562_._3_._peg_._238 or 706562_._3_._peg_._239

7. diphosphate:acetate phosphotransferase, EC 2.7.2.12
   PPi + Acetate <-> Phosphate + Acetylphosphate  (cytosol)
   Genes: 706562_._3_._peg_._114

8. (S)-Malate:NADP+ oxidoreductase(oxaloacetate-decarboxylating), EC 1.1.1.40
   NADP + L-Malate -> NADPH + CO2 + Pyruvate  (cytosol)
   Genes: 706562_._3_._peg_._2547

Subsystem: Pyruvate metabolism